A KEGG organism pathway
Organism: Aliisedimentitalea scapharcae (Prokaryotes > Bacteria > Alphaproteobacteria > Aliisedimentitalea)
The steps and any description are KEGG's general ones. This genome's genes are matched to them by orthology.

Reactions:
- Isochorismate => Salicylate. Isochorismate <=> Salicylate + Pyruvate (R06602, EC 4.2.99.21). Catalysed by isochorismate pyruvate lyase: QEZ52_05945, QEZ52_19065.

Other genes on the map:
- QEZ52_05565

The pathway described above: Biosynthesis of siderophore group nonribosomal peptides - Aliisedimentitalea scapharcae
KEGG pathway asca01053
Class: Metabolism > Metabolism of terpenoids and polyketides
